EMBL GEMs Desulfurispora thermophila DSM 16022: Nitrogen metabolism
Organism: Desulfurispora thermophila DSM 16022
3 reactions and 1 gene.
The model file names no subsystems; reactions are grouped by the subsystem or pathway that their identifiers have in BiGG, VMH, KEGG or MetaCyc, so a group may be only a fragment of its pathway.

- H+ + Nitrous oxide + Nicotinamide adenine dinucleotide - reduced => H2O + Nicotinamide adenine dinucleotide + Nitrogen in the cytosol. Nitrous oxide reductase (nadh) (EC 1.7.99.6), encoded by WP_018084491.1.
- 3 Ubiquinol-8 [cytosol] + 2 H+ [periplasm] + Nitrite [periplasm] => 3 Ubiquinone-8 [cytosol] + 2 H2O [periplasm] + Ammonium [periplasm]. Nitrite Reductase (Ubiquinole-8, periplasm), no gene assigned.
- 3 Menaquinol 8 [cytosol] + 2 H+ [periplasm] + Nitrite [periplasm] => 3 Menaquinone 8 [cytosol] + 2 H2O [periplasm] + Ammonium [periplasm]. Nitrite Reductase (Menaquinole-8, periplasm), no gene assigned.